# Protein homeostasis > ubiquitin-proteasome system > ubiquitin-fold protein conjugation > SUMO conjugation (sumoylation) > SUMO activating E1 heterodimer

Organism: Zostera marina
Source: MapMan bin assignment (PLAZA 5.0)

Protein homeostasis > ubiquitin-proteasome system > ubiquitin-fold protein conjugation > SUMO conjugation (sumoylation) > SUMO activating E1 heterodimer > small component SAE1 (1):
Zosma04g14180

Protein homeostasis > ubiquitin-proteasome system > ubiquitin-fold protein conjugation > SUMO conjugation (sumoylation) > SUMO activating E1 heterodimer > large component SAE2 (2):
- Zosma04g00220
- Zosma06g23720

Identifier: 19.2.2.2.2
Parent bin: Protein homeostasis > ubiquitin-proteasome system > ubiquitin-fold protein conjugation > SUMO conjugation (sumoylation)
Child terms with annotated genes: Protein homeostasis > ubiquitin-proteasome system > ubiquitin-fold protein conjugation > SUMO conjugation (sumoylation) > SUMO activating E1 heterodimer > small component SAE1 (1); Protein homeostasis > ubiquitin-proteasome system > ubiquitin-fold protein conjugation > SUMO conjugation (sumoylation) > SUMO activating E1 heterodimer > large component SAE2 (2)
